7,8-dihydroneopterin triphosphate biosynthesis in Clostridium chromiireducens

Class: Cofactor biosynthesis. Proteins placed by automatic annotation (unreviewed entries).

Sub-pathway: 7,8-dihydroneopterin triphosphate from GTP
Step 1 of 1: GTP cyclohydrolase I (EC 3.5.4.16). Genes: folE (CLCHR_44090, A0A1V4IBU3)
  GTP + H2O = 7,8-dihydroneopterin 3'-triphosphate + formate + H(+) [RHEA:17473]
